GMP biosynthesis via salvage pathway in Salmonella enterica subsp. enterica serovar Typhimurium str. LT2

Class: Purine metabolism. Proteins placed by automatic annotation (unreviewed entries).

Member: inosine kinase (EC 2.7.1.73). Genes: gsk (STM0491, Q8ZRA0)
  inosine + ATP = IMP + ADP + H(+) [RHEA:21140]
  guanosine + ATP = GMP + ADP + H(+) [RHEA:27710]
